MapMan bin: Protein homeostasis > proteolysis > cysteine-type peptidase activities
Species: Setaria italica
Database: MapMan bin assignment (PLAZA 5.0)
Identifier: 19.4.1
Parent bin: Protein homeostasis > proteolysis
Child terms with annotated genes: Protein homeostasis > proteolysis > cysteine-type peptidase activities > C1-class protease (Papain) (34); Protein homeostasis > proteolysis > cysteine-type peptidase activities > C2-class calcium-activated protease (Phytocalpain) (1); Protein homeostasis > proteolysis > cysteine-type peptidase activities > C13-class asparaginyl endopeptidase (Legumain) (4); Protein homeostasis > proteolysis > cysteine-type peptidase activities > C15-class pyrrolidone-carboxylate peptidase (3); Protein homeostasis > proteolysis > cysteine-type peptidase activities > C26-class gamma-glutamyl peptidase (5); Protein homeostasis > proteolysis > cysteine-type peptidase activities > C50-class protease separase (AESP) (3); Protein homeostasis > proteolysis > cysteine-type peptidase activities > C97-class peptidase (PPPDE) (11)

Protein homeostasis > proteolysis > cysteine-type peptidase activities > C1-class protease (Papain) (34):
- Seita.6G095900
- Seita.8G061400
- Seita.2G220600
- Seita.3G032700
- Seita.7G038600
- Seita.7G038400
- Seita.8G111100
- Seita.3G280700
- Seita.3G067600
- Seita.5G420800
- Seita.8G118500
- Seita.9G089100
- Seita.3G185600
- Seita.8G000400
- Seita.5G311900
- Seita.3G324000
- Seita.7G037800
- Seita.8G061800
- Seita.6G096000
- Seita.8G061700
- Seita.7G038500
- Seita.8G061300
- Seita.7G264300
- Seita.7G038100
- Seita.1G158600
- Seita.5G467700
- Seita.6G245800
- Seita.8G118100
- Seita.6G096300
- Seita.8G038200
- Seita.7G048200
- Seita.8G061600
- Seita.6G096100
- Seita.6G096200

Protein homeostasis > proteolysis > cysteine-type peptidase activities > C2-class calcium-activated protease (Phytocalpain) (1):
- Seita.9G434900

Protein homeostasis > proteolysis > cysteine-type peptidase activities > C13-class asparaginyl endopeptidase (Legumain) (4):
- Seita.1G252200
- Seita.3G120900
- Seita.5G201900
- Seita.7G182300

Protein homeostasis > proteolysis > cysteine-type peptidase activities > C15-class pyrrolidone-carboxylate peptidase (3):
Seita.9G393300, Seita.5G170200, Seita.2G408400

Protein homeostasis > proteolysis > cysteine-type peptidase activities > C26-class gamma-glutamyl peptidase (5):
- Seita.1G064000
- Seita.1G063900
- Seita.2G210200
- Seita.9G137200
- Seita.1G064100

Protein homeostasis > proteolysis > cysteine-type peptidase activities > C50-class protease separase (AESP) (3):
- Seita.4G279700
- Seita.4G280700
- Seita.1G334600

Protein homeostasis > proteolysis > cysteine-type peptidase activities > C97-class peptidase (PPPDE) (11):
Seita.9G343800, Seita.4G005000, Seita.1G257900, Seita.4G240100, Seita.9G579500, Seita.9G559500, Seita.7G186900, Seita.1G362500, Seita.9G351500, Seita.9G225200, Seita.9G503800
